Organism: Conexibacter arvalis. Proteins placed by automatic annotation (unreviewed entries).

Sub-pathway: NH(3) and pyruvate from L-alanine
Step 1 of 1: alanine dehydrogenase (EC 1.4.1.1). Genes: BDZ31_002523 (A0A840IFV4)
  L-alanine + NAD(+) + H2O = pyruvate + NH4(+) + NADH + H(+) [RHEA:18405]

Pathway: L-alanine degradation via dehydrogenase pathway (amino-acid degradation) in Conexibacter arvalis.
